One subsystem of AGORA2 Blautia producta ERR171261, a genome-scale metabolic model of Blautia producta ERR171261, version 2.01: 14 reactions and 21 genes.

1. S-adenosylhomocysteine nucleosidase reversible, EC 3.2.2.9
   S-Adenosyl-L-homocysteine + H2O <-> Adenine + S-Ribosyl-L-homocysteine  (cytosol)
   Genes: (ERR171261.contigs.RAST.CDS.821 or ERR171261.contigs.RAST.CDS.2246) and (ERR171261.contigs.RAST.CDS.821 or ERR171261.contigs.RAST.CDS.2246)

2. S-ribosylhomocysteine cleavage enzyme, EC 4.4.1.21
   S-Ribosyl-L-homocysteine -> 4,5-dihydroxy-2,3-pentanedione + L-homocysteine  (cytosol)
   Genes: ERR171261.contigs.RAST.CDS.4639

3. O-Acetyl-L-homoserine acetate-lyase, EC 2.5.1.49
   O-Acetyl-L-homoserine + Reduced thioredoxin + thiosulfate(2-) <-> Acetate + H+ + L-homocysteine + Sulfite + Oxidized thioredoxin  (cytosol)
   Genes: ERR171261.contigs.RAST.CDS.3913 or ERR171261.contigs.RAST.CDS.978

4. cysteine synthase (Thiosulfate), EC 2.5.1.47
   O-Acetyl-L-serine + Reduced thioredoxin + thiosulfate(2-) <-> Acetate + L-cysteine + H+ + Sulfite + Oxidized thioredoxin  (cytosol)
   Genes: ERR171261.contigs.RAST.CDS.2157 or ERR171261.contigs.RAST.CDS.979

5. Cysteine Desulfhydrase, EC 4.4.1.1
   L-cysteine + H2O -> Hydrogen sulfide + Ammonium + Pyruvate  (cytosol)
   Genes: ERR171261.contigs.RAST.CDS.5667 or ERR171261.contigs.RAST.CDS.1086

6. O-acetylhomoserine (thiol)-lyase, EC 2.5.1.49
   O-Acetyl-L-homoserine + Hydrogen sulfide -> Acetate + H+ + L-homocysteine  (cytosol)
   Genes: ERR171261.contigs.RAST.CDS.978 or ERR171261.contigs.RAST.CDS.3913

7. 5-MethyltetrahydrofolateL-homocysteine S-methyltransferase, EC 2.1.1.13
   5-Methyltetrahydrofolate + L-homocysteine <-> H+ + L-methionine + 5,6,7,8-Tetrahydrofolate  (cytosol)
   Genes: ERR171261.contigs.RAST.CDS.2646 or ERR171261.contigs.RAST.CDS.3760 or ERR171261.contigs.RAST.CDS.2085 or ERR171261.contigs.RAST.CDS.5479 or ERR171261.contigs.RAST.CDS.3787 or ERR171261.contigs.RAST.CDS.4759

8. Methionine Adenosyltransferase, EC 2.5.1.6
   ATP + H2O + L-methionine -> S-Adenosyl-L-methionine + phosphate + Diphosphate  (cytosol)
   Genes: ERR171261.contigs.RAST.CDS.5605 or ERR171261.contigs.RAST.CDS.708

9. cysteine synthase, EC 2.5.1.47
   O-Acetyl-L-serine + Hydrogen sulfide -> Acetate + L-cysteine + H+  (cytosol)
   Genes: ERR171261.contigs.RAST.CDS.2157 or ERR171261.contigs.RAST.CDS.979

10. O-succinylhomoserine lyase (H2S), irreversible, EC 4.2.99.9
   Hydrogen sulfide + O-Succinyl-L-homoserine -> H+ + L-homocysteine + Succinate  (cytosol)
   Genes: ERR171261.contigs.RAST.CDS.978 or ERR171261.contigs.RAST.CDS.3913

11. cystathionine b-lyase, EC 4.4.1.8
   L-cystathionine + H2O -> L-homocysteine + Ammonium + Pyruvate  (cytosol)
   Genes: ERR171261.contigs.RAST.CDS.5667 or ERR171261.contigs.RAST.CDS.1086

12. homoserine O-succinyltransferase, EC 2.3.1.46
   L-homoserine + Succinyl-CoA -> CoA + O-Succinyl-L-homoserine  (cytosol)
   Genes: ERR171261.contigs.RAST.CDS.5146

13. Serine acetyltransferase (EC 2.3.1.30)
   Acetyl-CoA + L-serine -> O-Acetyl-L-serine + CoA  (cytosol)
   Genes: ERR171261.contigs.RAST.CDS.4608

14. L-Serine Ammonia-Lyase Ec:4.3.1.17
   L-serine -> Ammonium + Pyruvate  (cytosol)
   Genes: ERR171261.contigs.RAST.CDS.2763 and ERR171261.contigs.RAST.CDS.2764

Genes: ERR171261.contigs.RAST.CDS.821, ERR171261.contigs.RAST.CDS.2246, ERR171261.contigs.RAST.CDS.978, ERR171261.contigs.RAST.CDS.3913, ERR171261.contigs.RAST.CDS.5667, ERR171261.contigs.RAST.CDS.1086, ERR171261.contigs.RAST.CDS.2157, ERR171261.contigs.RAST.CDS.979, ERR171261.contigs.RAST.CDS.5146, ERR171261.contigs.RAST.CDS.5605, ERR171261.contigs.RAST.CDS.708, ERR171261.contigs.RAST.CDS.2646, ERR171261.contigs.RAST.CDS.3760, ERR171261.contigs.RAST.CDS.2085, ERR171261.contigs.RAST.CDS.5479, ERR171261.contigs.RAST.CDS.3787, ERR171261.contigs.RAST.CDS.4759, ERR171261.contigs.RAST.CDS.4639, ERR171261.contigs.RAST.CDS.4608, ERR171261.contigs.RAST.CDS.2763, ERR171261.contigs.RAST.CDS.2764

Subsystem: Methionine and cysteine metabolism